# Carbohydrate metabolism > starch metabolism > degradation > hydrolysis and phosphorolysis > plastidial glucanotransferase (DPE1)

Organism: Solanum lycopersicum
Source: MapMan bin assignment (PLAZA 5.0)

Genes assigned to this bin (1):
- LOC101250983 (4-alpha-glucanotransferase, chloroplastic/amyloplastic)

Identifier: 3.2.3.3.3
Parent bin: Carbohydrate metabolism > starch metabolism > degradation > hydrolysis and phosphorolysis
